L-proline biosynthesis in Fusarium longipes

Class: Amino-acid biosynthesis. Proteins placed by automatic annotation (unreviewed entries).

Sub-pathway: L-glutamate 5-semialdehyde from L-glutamate
Step 2 of 2: glutamate-5-semialdehyde dehydrogenase (EC 1.2.1.41). Genes: FLONG3_191 (A0A395TAD1)
  L-glutamate 5-semialdehyde + phosphate + NADP(+) = L-glutamyl 5-phosphate + NADPH + H(+) [RHEA:19541]

Sub-pathway: L-glutamate 5-semialdehyde from L-ornithine
Step 1 of 1: ornithine aminotransferase (EC 2.6.1.13). Genes: FLONG3_10039 (A0A395RSG5)
  a 2-oxocarboxylate + L-ornithine = L-glutamate 5-semialdehyde + an L-alpha-amino acid [RHEA:13877]

Sub-pathway: L-proline from L-glutamate 5-semialdehyde
Step 1 of 1: pyrroline-5-carboxylate reductase (EC 1.5.1.2). Genes: FLONG3_6844 (A0A395SII3), FLONG3_4078 (A0A395SZ70)
  L-proline + NADP(+) = (S)-1-pyrroline-5-carboxylate + NADPH + 2 H(+) [RHEA:14109]
